Organism: Peribacillus muralis. Proteins placed by automatic annotation (unreviewed entries).

Sub-pathway: N(2)-acetyl-L-ornithine from L-glutamate
Step 1 of 4: amino-acid N-acetyltransferase (EC 2.3.1.1); glutamate N-acetyltransferase (EC 2.3.1.35). Genes: argJ (ABE28_006025, A0A1B3XKZ6)
  L-glutamate + acetyl-CoA = N-acetyl-L-glutamate + CoA + H(+) [RHEA:24292]
  N(2)-acetyl-L-ornithine + L-glutamate = N-acetyl-L-glutamate + L-ornithine [RHEA:15349]
Step 2 of 4: acetylglutamate kinase (EC 2.7.2.8). Genes: argB (ABE28_006030, A0A1B3XL51)
  N-acetyl-L-glutamate + ATP = N-acetyl-L-glutamyl 5-phosphate + ADP [RHEA:14629]
Step 3 of 4: N-acetyl-gamma-glutamyl-phosphate reductase (EC 1.2.1.38). Genes: argC (ABE28_006020, A0A1B3XL15)
  N-acetyl-L-glutamate 5-semialdehyde + phosphate + NADP(+) = N-acetyl-L-glutamyl 5-phosphate + NADPH + H(+) [RHEA:21588]
Step 4 of 4: acetylornithine transaminase (EC 2.6.1.11). Genes: argD (ABE28_006035, A0A1B3XL03)
  N(2)-acetyl-L-ornithine + 2-oxoglutarate = N-acetyl-L-glutamate 5-semialdehyde + L-glutamate [RHEA:18049]

Sub-pathway: carbamoyl phosphate from bicarbonate
Step 1 of 1: carbamoyl-phosphate synthase (glutamine-hydrolyzing) (EC 6.3.5.5). Genes: carA (ABE28_006040, A0A1B3XL07), carA (ABE28_007625, A0A1B3XLY5)
  hydrogencarbonate + L-glutamine + 2 ATP + H2O = carbamoyl phosphate + L-glutamate + 2 ADP + phosphate + 2 H(+) [RHEA:18633]
  L-glutamine + H2O = L-glutamate + NH4(+) [RHEA:15889]
Step 1 of 1: carbamoyl-phosphate synthase (glutamine-hydrolyzing) (EC 6.3.5.5); carbamoyl-phosphate synthase (ammonia) (EC 6.3.4.16). Genes: carB (ABE28_006045, A0A1B3XL41), carB (ABE28_007630, A0A1B3XLX8)
  hydrogencarbonate + L-glutamine + 2 ATP + H2O = carbamoyl phosphate + L-glutamate + 2 ADP + phosphate + 2 H(+) [RHEA:18633]
  hydrogencarbonate + NH4(+) + 2 ATP = carbamoyl phosphate + 2 ADP + phosphate + 2 H(+) [RHEA:18029]

Sub-pathway: L-arginine from L-ornithine and carbamoyl phosphate
Step 2 of 3: argininosuccinate synthase (EC 6.3.4.5). Genes: argG (ABE28_017090, A0A1B3XS92)
  L-citrulline + L-aspartate + ATP = 2-(N(omega)-L-arginino)succinate + AMP + diphosphate + H(+) [RHEA:10932]
Step 3 of 3: argininosuccinate lyase (EC 4.3.2.1). Genes: argH (ABE28_002865, A0A1B3XJC5), argH (ABE28_017085, A0A1B3XS99)
  2-(N(omega)-L-arginino)succinate = fumarate + L-arginine [RHEA:24020]

Not placed at a step:
Other members. Genes: argR (ABE28_014915, A0A1B3XR06)

Pathway: L-arginine biosynthesis (amino-acid biosynthesis) in Peribacillus muralis.
